Organism: Alistipes putredinis DSM 17216. Proteins placed by automatic annotation (unreviewed entries).

Sub-pathway: D-glyceraldehyde 3-phosphate and glycerone phosphate from D-glucose
Step 2 of 4: glucose-6-phosphate isomerase (EC 5.3.1.9). Genes: pgi (ALIPUT_01293, B0MVU5)
  alpha-D-glucose 6-phosphate = beta-D-fructose 6-phosphate [RHEA:11816]
Step 3 of 4: diphosphate--fructose-6-phosphate 1-phosphotransferase (EC 2.7.1.90). Genes: ALIPUT_01805 (B0MXG1)
  beta-D-fructose 6-phosphate + diphosphate = beta-D-fructose 1,6-bisphosphate + phosphate + H(+) [RHEA:13613]
Step 3 of 4: 6-phosphofructokinase (EC 2.7.1.11). Genes: pfkA (ALIPUT_00929, B0MV13)
  beta-D-fructose 6-phosphate + ATP = beta-D-fructose 1,6-bisphosphate + ADP + H(+) [RHEA:16109]

Sub-pathway: D-glyceraldehyde 3-phosphate from glycerone phosphate
Step 1 of 1: triose-phosphate isomerase (EC 5.3.1.1). Genes: tpiA (ALIPUT_00660, B0MSK2)
  D-glyceraldehyde 3-phosphate = dihydroxyacetone phosphate [RHEA:18585]

Sub-pathway: pyruvate from D-glyceraldehyde 3-phosphate
Step 2 of 5: phosphoglycerate kinase (EC 2.7.2.3). Genes: pgk (ALIPUT_02103, B0MYJ5)
  (2R)-3-phosphoglycerate + ATP = (2R)-3-phospho-glyceroyl phosphate + ADP [RHEA:14801]
Step 3 of 5: phosphoglycerate mutase (2,3-diphosphoglycerate-dependent) (EC 5.4.2.11); phosphoglycerate mutase (2,3-diphosphoglycerate-independent) (EC 5.4.2.12). Genes: gpmI (ALIPUT_01858, B0MXJ5), gpmA (ALIPUT_02328, B0MYV9)
  (2R)-2-phosphoglycerate = (2R)-3-phosphoglycerate [RHEA:15901]
Step 4 of 5: phosphopyruvate hydratase (EC 4.2.1.11). Genes: eno (ALIPUT_00880, B0MUU0)
  (2R)-2-phosphoglycerate = phosphoenolpyruvate + H2O [RHEA:10164]
Step 5 of 5: pyruvate kinase (EC 2.7.1.40). Genes: pyk (ALIPUT_00112, B0MTQ2)
  pyruvate + ATP = phosphoenolpyruvate + ADP + H(+) [RHEA:18157]

Pathway: glycolysis (carbohydrate degradation) in Alistipes putredinis DSM 17216.
